MapMan bin: Protein modification > phosphorylation > TKL protein kinase superfamily > MLK protein kinase families
Species: Utricularia gibba
Database: MapMan bin assignment (PLAZA 5.0)
Identifier: 18.4.1.31
Parent bin: Protein modification > phosphorylation > TKL protein kinase superfamily
Child terms with annotated genes: Protein modification > phosphorylation > TKL protein kinase superfamily > MLK protein kinase families > protein kinase (MLK-I) (1); Protein modification > phosphorylation > TKL protein kinase superfamily > MLK protein kinase families > protein kinase (MLK-II) (2)

Protein modification > phosphorylation > TKL protein kinase superfamily > MLK protein kinase families > protein kinase (MLK-I) (1):
unitig_899.g14811

Protein modification > phosphorylation > TKL protein kinase superfamily > MLK protein kinase families > protein kinase (MLK-II) (2):
unitig_52.g17459, unitig_748.g8081
